superpathway of plastoquinol biosynthesis

Organism: Prunus avium
Source: SweetcherryCyc enzyme list, placed on PMN pathways by enzyme name (computationally predicted pathway/genome database)

Identifier: PWY-5864
Synonyms: superpathway of plastoquinone biosynthesis
Pathway class: Plastoquinol Biosynthesis
Sub-pathways: 4-hydroxyphenylpyruvate biosynthesis; nonaprenyl diphosphate biosynthesis I; plastoquinol-9 biosynthesis I
Linked pathways: L-tyrosine -> L-tyrosine Biosynthesis; geranyl diphosphate -> geranyl diphosphate biosynthesis; (2E,6E)-farnesyl diphosphate -> trans, trans-farnesyl diphosphate biosynthesis; chorismate -> chorismate biosynthesis I
Evidence in the reference record: computational

Summary (from the reference record of this pathway):
Plastoquinone, like ubiquinone, is a benzoquinone electron carrier. Plastoquinone is a member of the photosynthetic electron transport chain and is also a cofactor involved in the desaturation of phytoene in the synthesis of carotenoid, a photosynthetic pigment. It is found in higher plants, cyanobacteria and red, brown and green algae. Plastoquinone was isolated originally in in 1946 from alfalfa, but wasn't identified at the time. It was rediscovered in 1959 and its structure described in the same year (see [PMID 7022156]). The committed step in plastoquinone biosynthesis is condensation of homogentisate (providing the aromatic head) and solanesyl pyrophosphate (providing the hydrophobic prenyl tail). An analogous reaction is found in the pathway for vitamin E biosynthesis. There is some indication that the pathway for plastoquinone biosynthesis in cyanobacteria may be different than that of plants. Inactivation of the cyanobacterial 4-hydroxyphenylpyruvate dioxygenase, which catalyzes the conversion of p-hydroxyphenylpyruvate to homogentisate, while abolishing tocopherol biosynthesis, had no effect on the synthesis of plastoquinone [PMID 12123828]. This finding suggests that plastoquinone may be synthesized in cyanobacteria by a different pathway. However, such an alternative pathway has not been described.

Steps:
[4-hydroxyphenylpyruvate biosynthesis]
1. L-tyrosine + 2-oxoglutarate <=> 3-(4-hydroxyphenyl)pyruvate + L-glutamate (EC 2.6.1.1, 2.6.1.57, 2.6.1.5, 2.6.1.27; TYROSINE-AMINOTRANSFERASE-RXN)
   enzyme: tyrosine aminotransferase, encoded by PAV_SC0000716.1_G270.1.MK, PAV_SC0011903.1_G010.1.BR, PAV_SC0001928.1_G020.1.MK, PAV_SC0002893.1_G220.1.MK, PAV_SC0002893.1_G230.1.MK, PAV_SC0003492.1_G160.1.MK
   enzyme: aromatic-amino-acid transaminase, encoded by PAV_SC0000773.1_G030.1.MK, PAV_SC0009428.1_G010.1.MK, PAV_SC0003135.1_G020.1.MK
[nonaprenyl diphosphate biosynthesis I]
2. geranyl diphosphate + 7 3-methylbut-3-en-1-yl diphosphate => all-trans-nonaprenyl diphosphate + 7 diphosphate (EC 2.5.1.84; TRANS-OCTAPRENYLTRANSTRANSFERASE-RXN)
   enzyme: solanesyl diphosphate synthase, encoded by PAV_SC0000095.1_G1540.1.MK
[plastoquinol-9 biosynthesis I]
3. 3-(4-hydroxyphenyl)pyruvate + dioxygen => CO2 + homogentisate (EC 1.13.11.27; 4-HYDROXYPHENYLPYRUVATE-DIOXYGENASE-RXN)
   enzyme: 4-hydroxyphenylpyruvate dioxygenase, encoded by PAV_SC0001215.1_G350.1.MK
4. all-trans-nonaprenyl diphosphate + homogentisate + H+ => 2-methyl-6-all-trans-nonaprenyl-1,4-benzoquinol + CO2 + diphosphate (EC 2.5.1.117; RXN-2761)
   enzyme: homogentisate solanyltransferase, encoded by PAV_SC0000112.1_G050.1.MK, PAV_SC0003142.1_G010.1.MK
5. S-adenosyl-L-methionine + 2-methyl-6-all-trans-nonaprenyl-1,4-benzoquinol => plastoquinol-9 + S-adenosyl-L-homocysteine + H+ (EC 2.1.1.295; RXN-2762)
   enzyme: 2-methyl-6-solanyl-1,4-benzoquinone methyltransferase, encoded by PAV_SC0000775.1_G200.1.MK, PAV_SC0000983.1_G400.1.MK, PAV_CO4017143.1_G010.1.MK

Genes (16): PAV_SC0000716.1_G270.1.MK, PAV_SC0000773.1_G030.1.MK, PAV_SC0009428.1_G010.1.MK, PAV_SC0011903.1_G010.1.BR, ACS12, PAV_SC0002893.1_G220.1.MK, PAV_SC0002893.1_G230.1.MK, PAV_SC0003135.1_G020.1.MK, TAT7, PAV_SC0000095.1_G1540.1.MK, PDS1, PAV_SC0000112.1_G050.1.MK, PAV_SC0003142.1_G010.1.MK, PAV_SC0000775.1_G200.1.MK, PAV_SC0000983.1_G400.1.MK, PAV_CO4017143.1_G010.1.MK
